AGORA2 Acidobacterium capsulatum ATCC 51196: Exchange/demand reaction
Organism: Acidobacterium capsulatum ATCC 51196
93 reactions and 109 genes.

1. Demand for ATP, Cytosolic
   ATP + Water => ADP + proton + hydrogenphosphate  (cytosol)

2. DNA replication
   => DNA replication  (cytosol)
   Genes: (ACP_RS08595 or ACP_RS15480) and ACP_RS02395 and ACP_RS14215 and ACP_RS10460 and (ACP_RS04575 or ACP_RS15095 or ACP_RS05685 or ACP_RS15520) and unknown gene and ACP_RS16345 and ACP_RS09945 and ACP_RS12320 and unknown genes and ACP_RS13065 and ACP_RS02950 and ACP_RS08670 and (ACP_RS16665 or ACP_RS07665) and ACP_RS12315 and ACP_RS10120 and ACP_RS03335 and ACP_RS08715 and ACP_RS09530 and unknown gene and ACP_RS08710 and unknown gene

3. Protein biosynthesis
   => Protein biosynthesis  (cytosol)
   Genes: ACP_RS13925 and ACP_RS13350 and ACP_RS06910 and ACP_RS06875 and ACP_RS11080 and ACP_RS09205 and ACP_RS10570 and ACP_RS08930 and ACP_RS02385 and ACP_RS13085 and ACP_RS14315 and ACP_RS14635 and ACP_RS06885 and ACP_RS06950 and ACP_RS09850 and ACP_RS09385 and ACP_RS14005 and (ACP_RS13830 or ACP_RS07755) and ACP_RS08760 and ACP_RS10745 and ACP_RS06940 and ACP_RS11180 and ACP_RS06800 and ACP_RS06930 and ACP_RS06820 and ACP_RS13545 and ACP_RS06915 and ACP_RS13080 and ACP_RS13915 and ACP_RS02855 and ACP_RS08770 and ACP_RS06900 and ACP_RS00735 and unknown gene and ACP_RS02860 and ACP_RS06895 and ACP_RS06935 and ACP_RS11190 and ACP_RS06860 and ACP_RS13570 and ACP_RS13540 and ACP_RS06890 and ACP_RS10695 and ACP_RS06810 and ACP_RS08195 and ACP_RS06920 and ACP_RS06965 and ACP_RS01375 and ACP_RS10300 and ACP_RS10700 and ACP_RS14010 and ACP_RS06970 and ACP_RS10495 and ACP_RS14000 and ACP_RS17780 and ACP_RS06945 and ACP_RS13920 and ACP_RS13890 and ACP_RS06880 and ACP_RS12285 and ACP_RS05335 and ACP_RS13380 and ACP_RS10115 and ACP_RS14855 and ACP_RS06825 and ACP_RS08625 and ACP_RS09855 and ACP_RS06925 and ACP_RS10625 and ACP_RS06870 and ACP_RS06855 and ACP_RS06850 and ACP_RS06815 and ACP_RS09860 and ACP_RS08935 and ACP_RS06865 and ACP_RS06905

4. RNA transcription
   => RNA transcription  (cytosol)
   Genes: ACP_RS11630 and ACP_RS13930 and ACP_RS09720 and ACP_RS06805 and unknown gene and ACP_RS13935 and ACP_RS15890 and unknown genes and ACP_RS13365 and ACP_RS10110 and unknown gene and ACP_RS10580

Boundary reactions, cytosol, leaves the system: 4-Hydroxy-benzyl alcohol; 5-deoxyribose.

Boundary reactions, extracellular space, both ways: meso-2,6-Diaminoheptanedioate; 2-Hydroxyphenylacetate; Acetate; L-alanyl-L-aspartate; L-alanyl-L-glutamine; L-alanyl-L-glutamate; L-alanylglycine; L-alanyl-L-histidine; L-alanyl-L-leucine; L-alanyl-L-threonine; L-arabinose; Arabinotriose; Biotin; calcium(2+); Cadmium; L-cysteinylglycine; Choline; Choline sulfate; Chloride; Carbon dioxide; Co2+; L-Carnitine; Cu2+; Gemcitabine; 2,2-Difluorodeoxyuridine; 2-deoxy-D-ribose; Fe2+; Fe3+; Folate; Formate; D-Fructose; D-Galactose; D-Galactonate; D-Galacturonate; D-glucose; D-glucuronate; Glycyl-L-asparagine; Glycyl-L-aspartate; glycine betaine; Glycerol; Gly-Cys; Glycyl-L-glutamine; Glycyl-L-glutamate; Glycylleucine; Glycyl-L-methionine; Glycylphenylalanine; Glycylproline; Glycyl-L-tyrosine; proton; Water; Hg2+; L-histidine; potassium; Lactulose; Lactose; D-Mannose; mannotriose (beta-1,4); L-methionine; L-methionyl-L-alanine; magnesium; Mn2+; Menaquinone 7; Sodium; Ammonium; nickel; O2; octadecanoate (n-C18:0); oxalate(2-); Lead; L-phenylalanine; Protoheme; hydrogenphosphate; (R)-Pantothenate; L-proline; Putrescine; D-ribose; L-Rhamnose; L-serine; sulfate; Spermidine; Succinate; Thymidine; tetradecanoate (n-C14:0); L-tyrosine; aldehydo-D-xylose; Zinc.

Boundary reactions, cytosol, both ways: Produced biomass.

Genes: ACP_RS08595, ACP_RS15480, ACP_RS02395, ACP_RS14215, ACP_RS10460, ACP_RS04575, ACP_RS15095, ACP_RS05685, ACP_RS15520, ACP_RS16345, ACP_RS09945, ACP_RS12320, ACP_RS13065, ACP_RS02950, ACP_RS08670, ACP_RS16665, ACP_RS07665, ACP_RS12315, ACP_RS10120, ACP_RS03335, ACP_RS08715, ACP_RS09530, ACP_RS08710, ACP_RS13925, ACP_RS13350, ACP_RS06910, ACP_RS06875, ACP_RS11080, ACP_RS09205, ACP_RS10570, ACP_RS08930, ACP_RS02385, ACP_RS13085, ACP_RS14315, ACP_RS14635, ACP_RS06885, ACP_RS06950, ACP_RS09850, ACP_RS09385, ACP_RS14005, ACP_RS13830, ACP_RS07755, ACP_RS08760, ACP_RS10745, ACP_RS06940, ACP_RS11180, ACP_RS06800, ACP_RS06930, ACP_RS06820, ACP_RS13545, ACP_RS06915, ACP_RS13080, ACP_RS13915, ACP_RS02855, ACP_RS08770, ACP_RS06900, ACP_RS00735, ACP_RS02860, ACP_RS06895, ACP_RS06935, ACP_RS11190, ACP_RS06860, ACP_RS13570, ACP_RS13540, ACP_RS06890, ACP_RS10695, ACP_RS06810, ACP_RS08195, ACP_RS06920, ACP_RS06965, ACP_RS01375, ACP_RS10300, ACP_RS10700, ACP_RS14010, ACP_RS06970, ACP_RS10495, ACP_RS14000, ACP_RS17780, ACP_RS06945, ACP_RS13920, ACP_RS13890, ACP_RS06880, ACP_RS12285, ACP_RS05335, ACP_RS13380, ACP_RS10115, ACP_RS14855, ACP_RS06825, ACP_RS08625, ACP_RS09855, ACP_RS06925, ACP_RS10625, ACP_RS06870, ACP_RS06855, ACP_RS06850, ACP_RS06815, ACP_RS09860, ACP_RS08935, ACP_RS06865, ACP_RS06905, ACP_RS11630, ACP_RS13930, ACP_RS09720, ACP_RS06805, ACP_RS13935, ACP_RS15890, ACP_RS13365, ACP_RS10110, ACP_RS10580